# Vesicle trafficking > post-Golgi trafficking > vesicle tethering > RAB5-RAB7-dependent pathway > MON1-CCZ1 RAB7 nucleotide exchange factor complex > component CCZ1

Organism: Avicennia marina
Source: MapMan bin assignment (PLAZA 5.0)

Genes assigned to this bin (1):
- MSTRG.23341

Identifier: 22.3.4.5.5.2
Parent bin: Vesicle trafficking > post-Golgi trafficking > vesicle tethering > RAB5-RAB7-dependent pathway > MON1-CCZ1 RAB7 nucleotide exchange factor complex
